A KEGG organism pathway
Organism: Methanothermococcus jasoni (Prokaryotes > Archaea > Methanobacteriota > Methanothermococcus)
The steps and any description are KEGG's general ones. This genome's genes are matched to them by orthology.
Only part of this genome's gene assignments is listed here.

## Reactions
N-Acetyl-L-glutamate => N-Acetyl-L-glutamate 5-phosphate. ATP + N-Acetyl-L-glutamate <=> ADP + N-Acetyl-L-glutamate 5-phosphate (R02649, EC 2.7.2.8). Catalysed by acetylglutamate kinase: argB (Mjas_08005).
N-Acetyl-L-glutamate 5-phosphate => N-Acetyl-L-glutamate 5-semialdehyde. N-Acetyl-L-glutamate 5-semialdehyde + Orthophosphate + NADP+ <=> N-Acetyl-L-glutamate 5-phosphate + NADPH + H+ (R03443, EC 1.2.1.38). Catalysed by N-acetyl-gamma-glutamyl-phosphate reductase: argC (Mjas_02660).
L-Citrulline + L-Aspartate => N-(L-Arginino)succinate. ATP + L-Citrulline + L-Aspartate <=> AMP + Diphosphate + N-(L-Arginino)succinate (R01954, EC 6.3.4.5). Catalysed by argininosuccinate synthase: Mjas_04490.
Ammonia => L-Glutamine. ATP + L-Glutamate + Ammonia <=> ADP + Orthophosphate + L-Glutamine (R00253, EC 6.3.1.2). Catalysed by glutamine synthetase: glnA (Mjas_06745).
L-Glutamine => Ammonia. L-Glutamine + H2O <=> L-Glutamate + Ammonia (R00256, EC 3.5.1.2). Catalysed by phosphoribosylformylglycinamidine synthase subunit PurQ / glutaminase: purQ (Mjas_00905).

The pathway described above: Arginine biosynthesis - Methanothermococcus jasoni
KEGG pathway meax00220
Class: Metabolism > Amino acid metabolism
